Polypeptide chain elongation in Strongyloides papillosus

Class: Protein biosynthesis. Proteins placed by automatic annotation (unreviewed entries).

Other members. Genes: A0A0N5CHR2
